# Fatty acid elongation - Setaria viridis (green foxtail)
KEGG pathway svs00062
Organism: Setaria viridis (green foxtail) (Eukaryotes > Plants > Monocots > Grass family)
Genes are placed on KEGG's reference pathway by orthology. The organism may not use every step.
Class: Metabolism > Lipid metabolism

Reactions
* trans-2,3-Dehydroacyl-CoA => Acyl-CoA. Acyl-CoA + NADP+ <=> trans-2,3-Dehydroacyl-CoA + NADPH + H+ (R07162, EC 1.3.1.38). Catalysed by mitochondrial enoyl-[acyl-carrier protein] reductase / trans-2-enoyl-CoA reductase: 117863613, 117867017.
* trans-Hex-2-enoyl-CoA => Hexanoyl-CoA. trans-Hex-2-enoyl-CoA + NADPH + H+ <=> Hexanoyl-CoA + NADP+ (R06985, EC 1.3.1.38). Catalysed by mitochondrial enoyl-[acyl-carrier protein] reductase / trans-2-enoyl-CoA reductase: 117863613, 117867017.
* trans-Oct-2-enoyl-CoA => Octanoyl-CoA. Octanoyl-CoA + NADP+ <=> trans-Oct-2-enoyl-CoA + NADPH + H+ (R03776, EC 1.3.1.38). Catalysed by mitochondrial enoyl-[acyl-carrier protein] reductase / trans-2-enoyl-CoA reductase: 117863613, 117867017.
* trans-Dec-2-enoyl-CoA => Decanoyl-CoA. Decanoyl-CoA + NADP+ <=> trans-Dec-2-enoyl-CoA + NADPH + H+ (R04753, EC 1.3.1.38). Catalysed by mitochondrial enoyl-[acyl-carrier protein] reductase / trans-2-enoyl-CoA reductase: 117863613, 117867017.
* 2-trans-Dodecenoyl-CoA => Lauroyl-CoA. Lauroyl-CoA + NADP+ <=> 2-trans-Dodecenoyl-CoA + NADPH + H+ (R03856, EC 1.3.1.38). Catalysed by mitochondrial enoyl-[acyl-carrier protein] reductase / trans-2-enoyl-CoA reductase: 117863613, 117867017.
* trans-Tetradec-2-enoyl-CoA => Tetradecanoyl-CoA. Tetradecanoyl-CoA + NADP+ <=> trans-Tetradec-2-enoyl-CoA + NADPH + H+ (R03989, EC 1.3.1.38). Catalysed by mitochondrial enoyl-[acyl-carrier protein] reductase / trans-2-enoyl-CoA reductase: 117863613, 117867017.
* trans-Hexadec-2-enoyl-CoA => Palmitoyl-CoA. Palmitoyl-CoA + NADP+ <=> trans-Hexadec-2-enoyl-CoA + NADPH + H+ (R01278, EC 1.3.1.38). Catalysed by mitochondrial enoyl-[acyl-carrier protein] reductase / trans-2-enoyl-CoA reductase: 117863613, 117867017.
* Palmitoyl-CoA => Hexadecanoic acid. Palmitoyl-CoA + H2O <=> CoA + Hexadecanoic acid (R01274, EC 3.1.2.2, 3.1.2.22). Catalysed by acyl-coenzyme A thioesterase 1/2/4: 117863992; palmitoyl-protein thioesterase: 117837293, 117837493.
* Malonyl-CoA + Very-long-chain acyl-CoA => Very-long-chain 3-oxoacyl-CoA. Very-long-chain acyl-CoA + Malonyl-CoA <=> Very-long-chain 3-oxoacyl-CoA + CO2 + CoA (R10825, EC 2.3.1.199). Catalysed by 3-ketoacyl-CoA synthase: 117833476, 117835978, 117836150, 117836761, 117838445, 117839137, 117839167, 117839347, 117839554, 117841525, 117842258, 117842916, 117843198, 117847933, 117848679, 117849652, 117851272, 117851471, 117851865, 117851895, 117851943, 117855247, 117855378, 117855581, 117862752, 117864484, 117865046.
* Very-long-chain 3-oxoacyl-CoA => Very-long-chain (3R)-3-hydroxyacyl-CoA. Very-long-chain (3R)-3-hydroxyacyl-CoA + NADP+ <=> Very-long-chain 3-oxoacyl-CoA + NADPH + H+ (R10826, EC 1.1.1.330). Catalysed by 17beta-estradiol 17-dehydrogenase / very-long-chain 3-oxoacyl-CoA reductase: 117833490, 117842052, 117851447, 117851538, 117851940, 117860383, 117863000, 117864066, 117865097.
* Very-long-chain (3R)-3-hydroxyacyl-CoA => Very-long-chain trans-2,3-dehydroacyl-CoA. Very-long-chain (3R)-3-hydroxyacyl-CoA <=> Very-long-chain trans-2,3-dehydroacyl-CoA + H2O (R10827, EC 4.2.1.134). Catalysed by very-long-chain (3R)-3-hydroxyacyl-CoA dehydratase: 117848393, 117855552.
* Very-long-chain trans-2,3-dehydroacyl-CoA => Long-chain acyl-CoA. Very-long-chain acyl-CoA + NADP+ <=> Very-long-chain trans-2,3-dehydroacyl-CoA + NADPH + H+ (R10828, EC 1.3.1.93). Catalysed by very-long-chain enoyl-CoA reductase: 117857367.
* Long-chain acyl-CoA => Long-chain fatty acid. Long-chain acyl-CoA + H2O <=> Long-chain fatty acid + CoA (R09450, EC 3.1.2.2). Catalysed by acyl-coenzyme A thioesterase 1/2/4: 117863992.

Compounds on the reference map, across all species
Acetyl-CoA; Acyl-CoA; Malonyl-CoA; Butanoyl-CoA; Palmitoyl-CoA; Fatty acid; Hexadecanoic acid; 3-Oxoacyl-CoA; 2,3-Dehydroacyl-CoA; Long-chain fatty acid; (3S)-3-Hydroxyacyl-CoA; trans-2,3-Dehydroacyl-CoA; Lauroyl-CoA; Octanoyl-CoA; Tetradecanoyl-CoA; Long-chain acyl-CoA; 2-trans-Dodecenoyl-CoA; (S)-3-Hydroxyhexadecanoyl-CoA; 3-Oxopalmitoyl-CoA; (S)-3-Hydroxytetradecanoyl-CoA; 3-Oxotetradecanoyl-CoA; (S)-3-Hydroxydodecanoyl-CoA; 3-Oxododecanoyl-CoA; (S)-Hydroxydecanoyl-CoA; 3-Oxodecanoyl-CoA; (S)-3-Hydroxyoctanoyl-CoA; 3-Oxooctanoyl-CoA; (S)-Hydroxyhexanoyl-CoA; 3-Oxohexanoyl-CoA; Hexanoyl-CoA; trans-Hex-2-enoyl-CoA; trans-Hexadec-2-enoyl-CoA; trans-Tetradec-2-enoyl-CoA; Decanoyl-CoA; trans-Dec-2-enoyl-CoA; trans-Oct-2-enoyl-CoA; Very-long-chain acyl-CoA; Very-long-chain 3-oxoacyl-CoA; Very-long-chain (3R)-3-hydroxyacyl-CoA; Very-long-chain trans-2,3-dehydroacyl-CoA

Modules complete in this genome
* Fatty acid elongation in endoplasmic reticulum (M00415)

Related pathways
* Fatty acid degradation; Cutin, suberine and wax biosynthesis
